Molybdopterin biosynthesis in Brettanomyces bruxellensis

Class: Cofactor biosynthesis. Proteins placed by automatic annotation (unreviewed entries).

Member: molybdopterin molybdotransferase (EC 2.10.1.1); molybdopterin adenylyltransferase (EC 2.7.7.75). Genes: DEBR0S7_00188G (A0A7D9D1E0)
  adenylyl-molybdopterin + molybdate = Mo-molybdopterin + AMP + H(+) [RHEA:35047]
  molybdopterin + ATP + H(+) = adenylyl-molybdopterin + diphosphate [RHEA:31331]
Member: GTP 3',8-cyclase (EC 4.1.99.22). Genes: DEBR0S5_11452G (A0A7D9H1Y4)
  GTP + AH2 + S-adenosyl-L-methionine = (8S)-3',8-cyclo-7,8-dihydroguanosine 5'-triphosphate + 5'-deoxyadenosine + L-methionine + A + H(+) [RHEA:49576]
